# Valine, leucine and isoleucine degradation - Nocardioides baekrokdamisoli
KEGG pathway nbe00280
Organism: Nocardioides baekrokdamisoli (Prokaryotes > Bacteria > Actinomycetota > Nocardioides)
Projected from a reference pathway through KEGG orthologs, so not all of it need apply to this organism.
Only part of this genome's gene assignments is listed here.
Class: Metabolism > Amino acid metabolism

## Leucine degradation, leucine => acetoacetate + acetyl-CoA (module M00036, partly present)
(1) L-Leucine <=> 4-Methyl-2-oxopentanoate. L-Leucine + 2-Oxoglutarate <=> 4-Methyl-2-oxopentanoate + L-Glutamate (R01090, EC 2.6.1.42). Catalysed by branched-chain amino acid aminotransferase: Back2_02940, ilvE (Back2_24250).
(2) 4-Methyl-2-oxopentanoate + Enzyme N6-(lipoyl)lysine => [Dihydrolipoyllysine-residue (2-methylpropanoyl)transferase] S-(3-methylbutanoyl)dihydrolipoyllysine. 4-Methyl-2-oxopentanoate + Thiamin diphosphate <=> 3-Methyl-1-hydroxybutyl-ThPP + CO2 (R07601, EC 1.2.4.4). Catalysed by 2-oxoisovalerate dehydrogenase E1 component subunit alpha: pdhA_1 (Back2_16020); 2-oxoisovalerate dehydrogenase E1 component subunit beta: pdhB (Back2_16010). Then: 3-Methyl-1-hydroxybutyl-ThPP + Enzyme N6-(lipoyl)lysine <=> [Dihydrolipoyllysine-residue (2-methylpropanoyl)transferase] S-(3-methylbutanoyl)dihydrolipoyllysine + Thiamin diphosphate (R07602, EC 1.2.4.4). Catalysed by 2-oxoisovalerate dehydrogenase E1 component subunit alpha: pdhA_1; 2-oxoisovalerate dehydrogenase E1 component subunit beta: pdhB.
(3) [Dihydrolipoyllysine-residue (2-methylpropanoyl)transferase] S-(3-methylbutanoyl)dihydrolipoyllysine => 3-Methylbutanoyl-CoA + Enzyme N6-(dihydrolipoyl)lysine. 3-Methylbutanoyl-CoA + Enzyme N6-(dihydrolipoyl)lysine <=> CoA + [Dihydrolipoyllysine-residue (2-methylpropanoyl)transferase] S-(3-methylbutanoyl)dihydrolipoyllysine (R04097, EC 2.3.1.168). Catalysed by 2-oxoisovalerate dehydrogenase E2 component (dihydrolipoyl transacylase): Back2_16000.
(4) Enzyme N6-(dihydrolipoyl)lysine => Enzyme N6-(lipoyl)lysine. Enzyme N6-(dihydrolipoyl)lysine + NAD+ <=> Enzyme N6-(lipoyl)lysine + NADH + H+ (R07618, EC 1.8.1.4). Catalysed by dihydrolipoyl dehydrogenase: lpdA (Back2_08950).
(5) From the product of step 3: 3-Methylbutanoyl-CoA => 3-Methylcrotonyl-CoA. 3-Methylbutanoyl-CoA + FAD <=> 3-Methylcrotonyl-CoA + FADH2 (R04095, EC 1.3.8.7). Catalysed by acyl-CoA dehydrogenase: acadM (Back2_02090), acd (Back2_19180), Back2_29280.
(6) 3-Methylcrotonyl-CoA => 3-Methylglutaconyl-CoA. Reaction R04138.
(7) 3-Methylglutaconyl-CoA <=> (S)-3-Hydroxy-3-methylglutaryl-CoA. Reaction R02085.
(8) (S)-3-Hydroxy-3-methylglutaryl-CoA => Acetoacetate. Reaction R01360.

## Propanoyl-CoA metabolism, propanoyl-CoA => succinyl-CoA (module M00741, partly present)
(1) Propanoyl-CoA => (S)-Methylmalonyl-CoA. ATP + Propanoyl-CoA + HCO3- <=> ADP + Orthophosphate + (S)-Methylmalonyl-CoA (R01859, EC 6.4.1.3). Catalysed by acetyl-CoA/propionyl-CoA/long-chain acyl-CoA carboxylase, biotin carboxylase, biotin carboxyl carrier protein: Back2_08760; propionyl-CoA/long-chain acyl-CoA carboxylase carboxyl transferase subunit: Back2_08270.
(2) (S)-Methylmalonyl-CoA <=> (R)-Methylmalonyl-CoA. (R)-Methylmalonyl-CoA <=> (S)-Methylmalonyl-CoA (R02765, EC 5.1.99.1). Catalysed by methylmalonyl-CoA/ethylmalonyl-CoA epimerase: mce (Back2_04310).
(3) (R)-Methylmalonyl-CoA <=> Succinyl-CoA (R00833, EC 5.4.99.2). Catalysed by methylmalonyl-CoA mutase: Back2_09050, Back2_09060.

## Further reactions
3-Methyl-2-oxobutanoic acid + Thiamin diphosphate => 2-Methyl-1-hydroxypropyl-ThPP. 3-Methyl-2-oxobutanoic acid + Thiamin diphosphate <=> 2-Methyl-1-hydroxypropyl-ThPP + CO2 (R07599, EC 1.2.4.4). Catalysed by 2-oxoisovalerate dehydrogenase E1 component subunit alpha: pdhA_1; 2-oxoisovalerate dehydrogenase E1 component subunit beta: pdhB.
2-Methyl-1-hydroxypropyl-ThPP + Enzyme N6-(lipoyl)lysine <=> [Dihydrolipoyllysine-residue (2-methylpropanoyl)transferase] S-(2-methylpropanoyl)dihydrolipoyllysine + Thiamin diphosphate (R07600, EC 1.2.4.4). Catalysed by 2-oxoisovalerate dehydrogenase E1 component subunit alpha: pdhA_1; 2-oxoisovalerate dehydrogenase E1 component subunit beta: pdhB.
(S)-3-Methyl-2-oxopentanoic acid + Thiamin diphosphate => 2-Methyl-1-hydroxybutyl-ThPP. (S)-3-Methyl-2-oxopentanoic acid + Thiamin diphosphate <=> 2-Methyl-1-hydroxybutyl-ThPP + CO2 (R07603, EC 1.2.4.4). Catalysed by 2-oxoisovalerate dehydrogenase E1 component subunit alpha: pdhA_1; 2-oxoisovalerate dehydrogenase E1 component subunit beta: pdhB.
Enzyme N6-(lipoyl)lysine + 2-Methyl-1-hydroxybutyl-ThPP => [Dihydrolipoyllysine-residue (2-methylpropanoyl)transferase] S-(2-methylbutanoyl)dihydrolipoyllysine + Thiamin diphosphate. 2-Methyl-1-hydroxybutyl-ThPP + Enzyme N6-(lipoyl)lysine <=> [Dihydrolipoyllysine-residue (2-methylpropanoyl)transferase] S-(2-methylbutanoyl)dihydrolipoyllysine + Thiamin diphosphate (R07604, EC 1.2.4.4). Catalysed by 2-oxoisovalerate dehydrogenase E1 component subunit alpha: pdhA_1; 2-oxoisovalerate dehydrogenase E1 component subunit beta: pdhB.
[Dihydrolipoyllysine-residue (2-methylpropanoyl)transferase] S-(2-methylbutanoyl)dihydrolipoyllysine => (S)-2-Methylbutanoyl-CoA + Enzyme N6-(dihydrolipoyl)lysine. (S)-2-Methylbutanoyl-CoA + Enzyme N6-(dihydrolipoyl)lysine <=> CoA + [Dihydrolipoyllysine-residue (2-methylpropanoyl)transferase] S-(2-methylbutanoyl)dihydrolipoyllysine (R03174, EC 2.3.1.168). Catalysed by 2-oxoisovalerate dehydrogenase E2 component (dihydrolipoyl transacylase): Back2_16000.
(S)-2-Methylbutanoyl-CoA => 2-Methylbut-2-enoyl-CoA. (S)-2-Methylbutanoyl-CoA + Acceptor <=> 2-Methylbut-2-enoyl-CoA + Reduced acceptor (R03172, EC 1.3.8.7). Catalysed by acyl-CoA dehydrogenase: acadM, acd, Back2_29280.
2-Methylbut-2-enoyl-CoA => (2S,3S)-3-Hydroxy-2-methylbutanoyl-CoA. (2S,3S)-3-Hydroxy-2-methylbutanoyl-CoA <=> 2-Methylbut-2-enoyl-CoA + H2O (R04204, EC 4.2.1.17). Catalysed by enoyl-CoA hydratase: Back2_04240; 3-hydroxyacyl-CoA dehydrogenase / enoyl-CoA hydratase / 3-hydroxybutyryl-CoA epimerase: fadB (Back2_19130), Back2_27990.
(2S,3S)-3-Hydroxy-2-methylbutanoyl-CoA <=> 2-Methylacetoacetyl-CoA. (2S,3S)-3-Hydroxy-2-methylbutanoyl-CoA + NAD+ <=> 2-Methylacetoacetyl-CoA + NADH + H+ (R04203, EC 1.1.1.35). Catalysed by 3-hydroxyacyl-CoA dehydrogenase / enoyl-CoA hydratase / 3-hydroxybutyryl-CoA epimerase: fadB, Back2_27990.
2-Methylacetoacetyl-CoA => Propanoyl-CoA + Acetyl-CoA. Propanoyl-CoA + Acetyl-CoA <=> CoA + 2-Methylacetoacetyl-CoA (R00927, EC 2.3.1.16). Catalysed by acetyl-CoA acyltransferase: Back2_02690, fadA (Back2_20380).
Acetyl-CoA <=> Acetoacetyl-CoA. 2 Acetyl-CoA <=> CoA + Acetoacetyl-CoA (R00238, EC 2.3.1.16, 2.3.1.9). Catalysed by acetyl-CoA C-acetyltransferase: fadI (Back2_02740), Back2_04300, atoB_1 (Back2_08540), Back2_19120, atoB_2 (Back2_27340), Back2_27690, atoB_3 (Back2_27790), Back2_27980; acetyl-CoA acyltransferase: Back2_02690, fadA.
[Dihydrolipoyllysine-residue (2-methylpropanoyl)transferase] S-(2-methylpropanoyl)dihydrolipoyllysine => 2-Methylpropanoyl-CoA + Enzyme N6-(dihydrolipoyl)lysine. 2-Methylpropanoyl-CoA + Enzyme N6-(dihydrolipoyl)lysine <=> CoA + [Dihydrolipoyllysine-residue (2-methylpropanoyl)transferase] S-(2-methylpropanoyl)dihydrolipoyllysine (R02662, EC 2.3.1.168). Catalysed by 2-oxoisovalerate dehydrogenase E2 component (dihydrolipoyl transacylase): Back2_16000.
2-Methylpropanoyl-CoA => 2-Methylprop-2-enoyl-CoA. 2-Methylpropanoyl-CoA + Acceptor <=> 2-Methylprop-2-enoyl-CoA + Reduced acceptor (R02661, EC 1.3.8.7). Catalysed by acyl-CoA dehydrogenase: acadM, acd, Back2_29280.
2-Methylprop-2-enoyl-CoA => (S)-3-Hydroxyisobutyryl-CoA. 2-Methylprop-2-enoyl-CoA + H2O <=> (S)-3-Hydroxyisobutyryl-CoA (R04224, EC 4.2.1.17). Catalysed by enoyl-CoA hydratase: Back2_04240; 3-hydroxyacyl-CoA dehydrogenase / enoyl-CoA hydratase / 3-hydroxybutyryl-CoA epimerase: fadB, Back2_27990.
3-Methylcrotonyl-CoA <=> 3-Hydroxyisovaleryl-CoA. 3-Hydroxyisovaleryl-CoA <=> 3-Methylcrotonyl-CoA + H2O (R04137, EC 4.2.1.17). Catalysed by enoyl-CoA hydratase: Back2_04240; 3-hydroxyacyl-CoA dehydrogenase / enoyl-CoA hydratase / 3-hydroxybutyryl-CoA epimerase: fadB, Back2_27990.
Acetoacetate <=> Acetoacetyl-CoA. Succinyl-CoA + Acetoacetate <=> Succinate + Acetoacetyl-CoA (R00410, EC 2.8.3.5). Catalysed by 3-oxoacid CoA-transferase subunit A: Back2_28440; 3-oxoacid CoA-transferase subunit B: Back2_28430.
L-Valine <=> 3-Methyl-2-oxobutanoic acid. L-Valine + 2-Oxoglutarate <=> 3-Methyl-2-oxobutanoic acid + L-Glutamate (R01214, EC 2.6.1.42). Catalysed by branched-chain amino acid aminotransferase: Back2_02940, ilvE.
L-Isoleucine <=> (S)-3-Methyl-2-oxopentanoic acid. L-Isoleucine + 2-Oxoglutarate <=> (S)-3-Methyl-2-oxopentanoic acid + L-Glutamate (R02199, EC 2.6.1.42). Catalysed by branched-chain amino acid aminotransferase: Back2_02940, ilvE.
L-3-Aminoisobutanoate <=> (S)-Methylmalonate semialdehyde. L-3-Aminoisobutanoate + 2-Oxoglutarate <=> (S)-Methylmalonate semialdehyde + L-Glutamate (R04188, EC 2.6.1.22). Catalysed by 4-aminobutyrate aminotransferase / (S)-3-amino-2-methylpropionate transaminase / 5-aminovalerate transaminase: gabT (Back2_10510).
